Psychrobacter_glaciei_S31_bc26_testmultiplegenomes (TheMEMOLab/SalmonMicrobialGenomeAtlas_SMGA): Vitamin B6 metabolism
Organism: Psychrobacter glaciei
10 reactions and 6 genes.

reaction | equation | compartment | EC | gene rule | PMID
Erythronate 4-phosphate (4per) dehydrogenase | 4-Phospho-D-erythronate + Nicotinamide adenine dinucleotide <-> proton + Nicotinamide adenine dinucleotide - reduced + 2-Oxo-3-hydroxy-4-phosphobutanoate | cytosol | 1.1.1.290 | Psychrobacter_glaciei_S31_bc26__testmultiplegenomes.RAST.CDS.2348 | -
O-Phospho-4-hydroxy-L-threonine:2-oxoglutarate aminotransferase | L-glutamate + 2-Oxo-3-hydroxy-4-phosphobutanoate <-> 2-Oxoglutarate + O-Phospho-4-hydroxy-L-threonine | cytosol | 2.6.1.52 | Psychrobacter_glaciei_S31_bc26__testmultiplegenomes.RAST.CDS.1169 | -
4-Hydroxy-L-threonine synthase | Water + O-Phospho-4-hydroxy-L-threonine -> 4-Hydroxy-L-threonine + hydrogenphosphate | cytosol | 4.2.3, 4.2.3.1 | Psychrobacter_glaciei_S31_bc26__testmultiplegenomes.RAST.CDS.2750 | -
NAD-dependent threonine 4-phosphate dehydrogenase | Nicotinamide adenine dinucleotide + O-Phospho-4-hydroxy-L-threonine <-> 2-Amino-3-oxo-4-phosphonooxybutyrate + proton + Nicotinamide adenine dinucleotide - reduced | cytosol | - | Psychrobacter_glaciei_S31_bc26__testmultiplegenomes.RAST.CDS.1144 | -
4-(phosphonooxy)threonine:NAD oxidoreductase | Nicotinamide adenine dinucleotide + O-Phospho-4-hydroxy-L-threonine <-> 3-Amino-2-oxopropyl phosphate + Carbon dioxide + Nicotinamide adenine dinucleotide - reduced | cytosol | - | Psychrobacter_glaciei_S31_bc26__testmultiplegenomes.RAST.CDS.1144 | -
pyridoxine 5-phosphate synthase | 3-Amino-2-oxopropyl phosphate + 1-deoxy-D-xylulose 5-phosphate -> 2 Water + proton + Pyridoxine 5-phosphate + hydrogenphosphate | cytosol | - | Psychrobacter_glaciei_S31_bc26__testmultiplegenomes.RAST.CDS.2448 | -
Pyridoxine 5-Phosphate Oxidase | O2 + Pyridoxine 5-phosphate -> Hydrogen peroxide + Pyridoxal 5-phosphate | cytosol | - | Psychrobacter_glaciei_S31_bc26__testmultiplegenomes.RAST.CDS.1604 | -
pyridoxine 5-phosphate oxidase (anaerboic | Nicotinamide adenine dinucleotide + Pyridoxine 5-phosphate -> proton + Nicotinamide adenine dinucleotide - reduced + Pyridoxal 5-phosphate | cytosol | - | - | -
Pyridoxamine 5-Phosphate Oxidase | Water + O2 + Pyridoxamine 5-phosphate -> Hydrogen peroxide + Ammonium + Pyridoxal 5-phosphate | cytosol | - | Psychrobacter_glaciei_S31_bc26__testmultiplegenomes.RAST.CDS.1604 | -
Pyridoxal Kinase | ATP + Pyridoxal -> ADP + proton + Pyridoxal 5-phosphate | cytosol | 2.7.1.35 | - | -

Genes: Psychrobacter_glaciei_S31_bc26__testmultiplegenomes.RAST.CDS.2750, Psychrobacter_glaciei_S31_bc26__testmultiplegenomes.RAST.CDS.1169, Psychrobacter_glaciei_S31_bc26__testmultiplegenomes.RAST.CDS.1604, Psychrobacter_glaciei_S31_bc26__testmultiplegenomes.RAST.CDS.2448, Psychrobacter_glaciei_S31_bc26__testmultiplegenomes.RAST.CDS.2348, Psychrobacter_glaciei_S31_bc26__testmultiplegenomes.RAST.CDS.1144